A KEGG organism pathway
Organism: Oceanicaulis alexandrii (Prokaryotes > Bacteria > Alphaproteobacteria > Oceanicaulis)
Derived from the reference map by orthology, which does not show that the pathway is active here.
Only part of this genome's gene assignments is listed here.

[Reactions]
  Malonyl-CoA + Acyl-carrier protein => Malonyl-[acyl-carrier protein]. Malonyl-CoA + Acyl-carrier protein <=> CoA + Malonyl-[acyl-carrier protein] (R01626, EC 2.3.1.39). Catalysed by [acyl-carrier-protein] S-malonyltransferase: fabD (ABWI01_02720).
  Apo-[acyl-carrier protein] => Acyl-carrier protein. CoA + Apo-[acyl-carrier protein] <=> Adenosine 3',5'-bisphosphate + Acyl-carrier protein (R01625, EC 2.7.8.7). Catalysed by holo-[acyl-carrier protein] synthase: acpS (ABWI01_01790).

This pathway is Mycolic acid biosynthesis - Oceanicaulis alexandrii.
KEGG pathway oax00074
Class: Metabolism > Lipid metabolism
